Aromatic Compounds Degradation, B Ketoadipate pathway in Thaumasiovibrio occultus C4II189
Subsystem of EMBL GEMs Thaumasiovibrio occultus C4II189, a genome-scale metabolic model of Thaumasiovibrio occultus C4II189. It holds 6 reactions and 2 genes.
The model file names no subsystems; reactions are grouped by the subsystem or pathway that their identifiers have in BiGG, VMH, KEGG or MetaCyc, so a group may be only a fragment of its pathway.

- 4-Hydroxybenzoate + H+ + Nicotinamide adenine dinucleotide phosphate - reduced + O2 -> H2O + Nicotinamide adenine dinucleotide phosphate + 3,4-Dihydroxybenzoate in the cytosol. 4 hydroxybenzoate NADPHoxygen oxidoreductase  3 hydroxylating (EC 1.14.13.33), no gene assigned.
- O2 + 3,4-Dihydroxybenzoate -> 2 H+ + Cis,cis-Butadiene-1,2,4-tricarboxylate in the cytosol. Protocatechuate 3 4 dioxygenase (EC 1.13.11.3), no gene assigned.
- H+ + Cis,cis-Butadiene-1,2,4-tricarboxylate -> 4-Carboxymuconolactone in the cytosol. MUCCY kt (EC 5.5.1.2), encoded by WP_086940875.1.
- H+ + 4-Carboxymuconolactone -> CO2 + 5-Oxo-4,5-dihydrofuran-2-acetate in the cytosol. 4CMLCL kt (EC 4.1.1.44), no gene assigned.
- H2O + 5-Oxo-4,5-dihydrofuran-2-acetate -> H+ + 3-Oxoadipate in the cytosol. 3-oxoadipate enol-lactone hydrolase (EC 3.1.1.24), encoded by WP_086940507.1.
- Succinyl-CoA + 3-Oxoadipate -> 3-Oxoadipyl-CoA + Succinate in the cytosol. 3-oxoadipate CoA-transferase (EC 2.8.3.6), no gene assigned.